Organism: Physcomitrium patens
Source: MapMan bin assignment (PLAZA 5.0)

Plastidial (4):
LOC112285002 LOC112292879 LOC112278702 LOC112277680

Endoplasmic reticulum (14):
LOC112292709, LOC112283247, LOC112284724, Pp3c6_29290, LOC112273354, LOC112285996, LOC112289135, Pp3c6_18010, LOC112282683, Pp3c14_5980, LOC112276299, LOC112282909, LOC112288862, LOC112285846

Mitochondrial lysophosphatidate (3):
LOC112282683, LOC112292709, LOC112283247

Diacylglycerol kinase (3):
- LOC112286642 (uncharacterized LOC112286642)
- LOC112292549 (diacylglycerol kinase 4)
- LOC112280205 (diacylglycerol kinase 5)

Lyso-glycerophospholipid acyltransferase (1):
LOC112282389

MapMan bin: Lipid metabolism > glycerolipid biosynthesis > phosphatidate
Identifier: 5.2.1
Parent bin: Lipid metabolism > glycerolipid biosynthesis
Child terms with annotated genes: Lipid metabolism > glycerolipid biosynthesis > phosphatidate > plastidial phosphatidate biosynthesis (4); Lipid metabolism > glycerolipid biosynthesis > phosphatidate > endoplasmic reticulum phosphatidate biosynthesis (14); Lipid metabolism > glycerolipid biosynthesis > phosphatidate > mitochondrial lysophosphatidate biosynthesis (3); Lipid metabolism > glycerolipid biosynthesis > phosphatidate > diacylglycerol kinase (3); Lipid metabolism > glycerolipid biosynthesis > phosphatidate > lyso-glycerophospholipid acyltransferase (1)
